Pathway: Homologous recombination - Blastomonas fulva
KEGG pathway bfw03440
Organism: Blastomonas fulva (Prokaryotes > Bacteria > Alphaproteobacteria > Blastomonas)
Projected from a reference pathway through KEGG orthologs, so not all of it need apply to this organism.
Class: Genetic Information Processing > Replication and repair

[Genes]
  B5J99_15755: single-stranded-DNA-specific exonuclease RecJ [K07462; EC 3.1.-.-]
  B5J99_07745: single-stranded DNA-binding protein [K03111]
  B5J99_18740: single-stranded DNA-binding protein [K03111]
  B5J99_03225: DNA replication and repair protein RecF [K03629]
  B5J99_10905: DNA repair protein RecO [K03584]
  B5J99_16530: recombinase RecA [K03553]
  B5J99_15060: DNA polymerase I [K02335; EC 2.7.7.7]
  B5J99_10985: Holliday junction branch migration protein RuvA [K03550]
  B5J99_10970: Holliday junction branch migration DNA helicase RuvB [K03551; EC 5.6.2.4]
  B5J99_10990: crossover junction endodeoxyribonuclease RuvC [K01159; EC 3.1.21.10]
  B5J99_15390: ATP-dependent DNA helicase RecG [K03655; EC 5.6.2.4]
  B5J99_12315: DNA polymerase III subunit alpha [K02337; EC 2.7.7.7]
  B5J99_16410: DNA polymerase III subunit beta [K02338; EC 2.7.7.7]
  B5J99_13935: DNA polymerase III subunit gamma/tau [K02343; EC 2.7.7.7]
  B5J99_02485: hypothetical protein [K02340; EC 2.7.7.7]
  B5J99_14685: hypothetical protein [K02341; EC 2.7.7.7]
  B5J99_06160: DNA polymerase III subunit epsilon [K02342; EC 2.7.7.7]
  B5J99_12650: DNA polymerase III subunit chi [K02339; EC 2.7.7.7]
  B5J99_17090: primosomal protein N' [K04066; EC 5.6.2.4]
